Lipoprotein biosynthesis (signal peptide cleavage) in Corallococcus aberystwythensis

Class: Protein modification. Proteins placed by automatic annotation (unreviewed entries).

Other members. Genes: lspA (D7W81_09240, A0A3A8QPE0), lspA (D7W81_09235, A0A3A8R093)
